Organism: Brachypodium distachyon
Source: MapMan bin assignment (PLAZA 5.0)

Genes assigned to this bin (1):
- LOC104585358 (probable inactive ATP-dependent zinc metalloprotease FTSHI 3, chloroplastic)

MapMan bin: Protein translocation > chloroplast > inner envelope TIC translocation system > AAA-ATPase motor complex > FtsH12-FtsHi subcomplex > component FtsHi
Identifier: 23.1.3.4.1.2
Parent bin: Protein translocation > chloroplast > inner envelope TIC translocation system > AAA-ATPase motor complex > FtsH12-FtsHi subcomplex
